MapMan bin: Protein translocation > nucleus > nucleocytoplasmic transport > cargo receptor activities > import karyopherin (IMB5)
Species: Erigeron canadensis
Database: MapMan bin assignment (PLAZA 5.0)
Identifier: 23.5.1.2.6
Parent bin: Protein translocation > nucleus > nucleocytoplasmic transport > cargo receptor activities

Genes assigned to this bin (1):
- ECA246G0060
